A KEGG organism pathway
Organism: Selenomonas ruminantium subsp. lactilytica (Prokaryotes > Bacteria > other Bacillota > Selenomonas)
Genes are placed on KEGG's reference pathway by orthology. The organism may not use every step.

Reactions:
- L-Tyrosine <=> 3-(4-Hydroxyphenyl)pyruvate. L-Tyrosine + 2-Oxoglutarate <=> 3-(4-Hydroxyphenyl)pyruvate + L-Glutamate (R00734, EC 2.6.1.1, 2.6.1.57, 2.6.1.9). Catalysed by histidinol-phosphate aminotransferase: hisC (SELR_15150), hisC (SELR_pSRC102500); aromatic-amino-acid transaminase: aspC (SELR_11610); aspartate aminotransferase: SELR_15390.

This pathway is Tyrosine metabolism - Selenomonas ruminantium subsp. lactilytica.
KEGG pathway sri00350
Class: Metabolism > Amino acid metabolism
